5-phospho-alpha-D-ribose 1-diphosphate biosynthesis in Arthrobacter bussei

Class: Metabolic intermediate biosynthesis. Proteins placed by automatic annotation (unreviewed entries).

Sub-pathway: 5-phospho-alpha-D-ribose 1-diphosphate from D-ribose 5-phosphate (route I)
Step 1 of 1: ribose-phosphate diphosphokinase (EC 2.7.6.1). Genes: prs (FNH21_11900, A0A7X1TPC7)
  D-ribose 5-phosphate + ATP = 5-phospho-alpha-D-ribose 1-diphosphate + AMP + H(+) [RHEA:15609]
